A KEGG organism pathway
Organism: Terrabacter sp. C0L_2 (Prokaryotes > Bacteria > Actinomycetota > Terrabacter)
The steps and any description are KEGG's general ones. This genome's genes are matched to them by orthology.

Reaction sequence 1
1) D-Galactose <=> alpha-D-Galactose (R10619, EC 5.1.3.3). Catalysed by aldose 1-epimerase: U5C87_09510, U5C87_21690.
2) alpha-D-Galactose => alpha-D-Galactose 1-phosphate. ATP + alpha-D-Galactose <=> ADP + alpha-D-Galactose 1-phosphate (R01092, EC 2.7.1.6). Catalysed by galactokinase: galK (U5C87_02025).
3) alpha-D-Galactose 1-phosphate + UDP-glucose <=> UDP-alpha-D-galactose + D-Glucose 1-phosphate. UDP-glucose + alpha-D-Galactose 1-phosphate <=> D-Glucose 1-phosphate + UDP-alpha-D-galactose (R00955, EC 2.7.7.12). Catalysed by UDPglucose--hexose-1-phosphate uridylyltransferase: galT (U5C87_02020).
4) UDP-alpha-D-galactose <=> UDP-glucose. UDP-glucose <=> UDP-alpha-D-galactose (R00291, EC 5.1.3.2). Catalysed by UDP-glucose 4-epimerase: galE (U5C87_06915), U5C87_09055.

Further reactions
  D-Tagatose 6-phosphate <=> D-Tagatose 1,6-bisphosphate. D-Tagatose 6-phosphate + ATP <=> D-Tagatose 1,6-bisphosphate + ADP (R03236, EC 2.7.1.11). Catalysed by ATP-dependent phosphofructokinase / diphosphate-dependent phosphofructokinase: U5C87_07055.
  alpha-D-Glucose <=> alpha-D-Glucose 6-phosphate. ATP + alpha-D-Glucose <=> ADP + alpha-D-Glucose 6-phosphate (R01786, EC 2.7.1.2). Catalysed by glucokinase: U5C87_04225, U5C87_04960, U5C87_16555.
  Galactan => D-Galactose. Galactan + H2O <=> D-Galactose + Galactan (R01105, EC 3.2.1.23). Catalysed by beta-galactosidase: U5C87_02010, U5C87_05095.
  alpha-D-Galactosyl-(1->3)-1D-myo-inositol <=> D-Galactose + myo-Inositol. alpha-D-Galactosyl-(1->3)-1D-myo-inositol + H2O <=> myo-Inositol + D-Galactose (R01194, EC 3.2.1.22). Catalysed by alpha-galactosidase: U5C87_01990.
  Raffinose => Sucrose. Raffinose + H2O <=> D-Galactose + Sucrose (R01103, EC 3.2.1.22). Catalysed by alpha-galactosidase: U5C87_01990.
  Sucrose => D-Glucose + D-Fructose. Sucrose + H2O <=> D-Fructose + D-Glucose (R00801, EC 3.2.1.20). Catalysed by alpha-glucosidase: U5C87_00165, U5C87_03710, U5C87_12095.
  Melibiose => D-Galactose + D-Glucose. Melibiose + H2O <=> D-Galactose + D-Glucose (R01101, EC 3.2.1.22). Catalysed by alpha-galactosidase: U5C87_01990.
  Stachyose => D-Galactose + Raffinose. Stachyose + H2O <=> Raffinose + D-Galactose (R03634, EC 3.2.1.22). Catalysed by alpha-galactosidase: U5C87_01990.
  D-Gal alpha 1->6D-Gal alpha 1->6D-Glucose => Melibiose + D-Galactose. D-Gal alpha 1->6D-Gal alpha 1->6D-Glucose + H2O <=> D-Galactose + Melibiose (R05549, EC 3.2.1.22). Catalysed by alpha-galactosidase: U5C87_01990.
  D-Glucose 1-phosphate <=> UDP-glucose. UTP + D-Glucose 1-phosphate <=> Diphosphate + UDP-glucose (R00289, EC 2.7.7.9). Catalysed by UTP--glucose-1-phosphate uridylyltransferase: glp (U5C87_09720).
  D-Glucose 1-phosphate <=> alpha-D-Glucose 6-phosphate (R00959, EC 5.4.2.2). Catalysed by phosphoglucomutase: pgm (U5C87_19755).
  3-beta-D-Galactosyl-sn-glycerol <=> Glycerol + D-Galactose. 3-beta-D-Galactosyl-sn-glycerol + H2O <=> D-Galactose + Glycerol (R01104, EC 3.2.1.22). Catalysed by alpha-galactosidase: U5C87_01990.
  Epimelibiose <=> D-Mannose + D-Galactose. Epimelibiose + H2O <=> D-Mannose + D-Galactose (R01329, EC 3.2.1.22). Catalysed by alpha-galactosidase: U5C87_01990.
  Melibiitol <=> D-Sorbitol + D-Galactose. Melibiitol + H2O <=> D-Sorbitol + D-Galactose (R02926, EC 3.2.1.22). Catalysed by alpha-galactosidase: U5C87_01990.

Name of this pathway: Galactose metabolism - Terrabacter sp. C0L_2
KEGG pathway ted00052
Class: Metabolism > Carbohydrate metabolism

Modules complete in this genome
  Galactose degradation, Leloir pathway, galactose => alpha-D-glucose-1P (M00632)
  UDP-Gal biosynthesis, Gal => UDP-Gal (M00554)
